DTTP biosynthesis in Shewanella polaris

Class: Pyrimidine metabolism. Proteins placed by automatic annotation (unreviewed entries).

Member: thymidylate synthase (EC 2.1.1.45). Genes: thyA (FH971_05070, A0A4Y5YCT4)
  dUMP + (6R)-5,10-methylene-5,6,7,8-tetrahydrofolate = 7,8-dihydrofolate + dTMP [RHEA:12104]
